MapMan bin: Cytoskeleton organisation > microfilament network > actin polymerisation > formin actin filament elongation factor activities > group-I formin
Species: Lotus japonicus
Database: MapMan bin assignment (MapMan store resource 543)
Identifier: 20.2.2.6.1
Parent bin: Cytoskeleton organisation > microfilament network > actin polymerisation > formin actin filament elongation factor activities

Genes assigned to this bin (13):
- lotjagi5g1v0222900
- lotjagi3g1v0234400_lc
- lotjagi1g1v0490400
- lotjagi2g1v0408500
- lotjagi4g1v0095500
- lotjagi3g1v0462400
- lotjagi4g1v0066900
- lotjagi1g1v0184800
- lotjagi3g1v0094500_lc
- lotjagi3g1v0392400
- lotjagi4g1v0176500
- lotjagi3g1v0192700
- lotjagi2g1v0313100
